A KEGG organism pathway
Organism: Thioclava nitratireducens (Prokaryotes > Bacteria > Alphaproteobacteria > Thioclava)
The steps and any description are KEGG's general ones. This genome's genes are matched to them by orthology.

[Genes]
  BMG03_10730: transcription-repair coupling factor [K03723; EC 5.6.2.4]
  BMG03_08930: excinuclease ABC subunit A [K03701]
  BMG03_15340: excinuclease ABC subunit B [K03702]
  BMG03_17500: excinuclease ABC subunit C [K03703]
  BMG03_07980: DNA helicase II [K03657; EC 5.6.2.4]
  BMG03_12865: ATP-dependent DNA helicase [K03657; EC 5.6.2.4]
  BMG03_06730: DNA polymerase I [K02335; EC 2.7.7.7]
  BMG03_11235: DNA ligase (NAD(+)) LigA [K01972; EC 6.5.1.2]

Name of this pathway: Nucleotide excision repair - Thioclava nitratireducens
KEGG pathway thw03420
Class: Genetic Information Processing > Replication and repair
